EMBL GEMs Mycoplasma collis ATCC 35278, a genome-scale metabolic model of Mycoplasma collis ATCC 35278: subsystems with one or two reactions
The model file names no subsystems; reactions are grouped by the subsystem or pathway that their identifiers have in BiGG, VMH, KEGG or MetaCyc, so a group may be only a fragment of its pathway.

1. 4-Aminobutyraldehyde:NAD+ oxidoreductase, EC 1.2.1.3
   4-Aminobutanal + H2O + NADP+ -> 4-Aminobutanoate + 2 H+ + NADPH  (cytosol)
Subsystem: Urea cycle and metabolism of amino groups

1. [acyl-carrier-protein] phosphodiesterase, EC 3.1.4.14
   Acyl carrier protein + H2O -> Apoprotein + H+ + Pantetheine 4'-phosphate  (cytosol)
   Genes: WP_033161355.1
Subsystem: Vitamins & Cofactor Biosynthesis

1. Adenylate kinase (Inorganic triphosphate), EC 2.7.4.3
   AMP + Inorganic triphosphate <-> ADP + Diphosphate  (cytosol)
   Genes: WP_033160828.1
2. CTP synthase  NH3, EC 6.3.4.2
   ATP + Ammonium + UTP -> ADP + CTP + 2 H+ + Phosphate  (cytosol)
   Genes: WP_033161311.1
Subsystem: Nucleotide Metabolism

1. Adenylate kinase (d form)
   DAMP + DATP <-> 2 DADP  (cytosol)
   Genes: WP_033160828.1
Subsystem: Nucleotides

1. S-adenosylmethione:2-demthylmenaquinone methyltransferase (menaquinone 8)
   2-Demethylmenaquinone 8 + S-Adenosyl-L-methionine + H+ -> S-Adenosyl-L-homocysteine + Menaquinol 8  (cytosol)
Subsystem: Ubiquinone Biosynthesis

1. Aminopeptidase (pro-gly)
   H2O + L-Prolinylglycine -> Glycine + L-Proline  (cytosol)
   Genes: WP_033161292.1
2. Putrescine Transaminase, EC 2.6.1.82
   2-Oxoglutarate + Putrescine -> 4-Aminobutanal + L-Glutamate  (cytosol)
Subsystem: Arginine and proline metabolism

1. Adenosine 5'-phosphosulfate reductase;, EC 1.8.4.10
   Adenosine 5'-phosphosulfate + Reduced thioredoxin -> AMP + 2 H+ + Sulfite + Oxidized thioredoxin  (cytosol)
Subsystem: Sulfur metabolism

1. Arginase, EC 3.5.3.1
   L-Arginine + H2O -> Ornithine + Urea  (cytosol)
Subsystem: Urea cycle/amino group metabolism

1. L-allo-threonine dehydrogenase, EC 1.1.1.381
   L-Allo-threonine + NADP+ <-> L-2-Amino-3-oxobutanoate + H+ + NADPH  (cytosol)
Subsystem: Threonine and Lysine Metabolism

1. Benzoate CoA ligase, EC 6.2.1.25
   ATP + CoA + 4 H+ + Benzoate -> AMP + Diphosphate + Benzoyl-CoA  (cytosol)
2. Benzoylsuccinyl-CoA thiolase
   CoA + 4 H+ + O-Succinylbenzoyl-CoA <-> Succinyl-CoA + Benzoyl-CoA  (cytosol)
Subsystem: Aromatic Compound degradation

1. Benzoate transport via diffusion (extracellular to periplasm)
   Benzoate [extracellular space] <-> Benzoate [periplasm]
Subsystem: Transport, Outer Membrane

1. CTP synthase (glutamine), EC 6.3.4.2
   ATP + L-Glutamine + H2O + UTP -> ADP + CTP + L-Glutamate + 2 H+ + Phosphate  (cytosol)
   Genes: WP_033161311.1
2. Guanylate kinase  GMPdATP, EC 2.7.4.8
   DATP + GMP <-> DADP + GDP  (cytosol)
   Genes: WP_033161253.1
Subsystem: Purine and Pyrimidine Biosynthesis

1. D Fructose 1 phosphate D glyceraldehyde 3 phosphate lyase, EC 4.1.2.13
   D-Fructose 1-phosphate <-> Dihydroxyacetone phosphate + D-Glyceraldehyde  (cytosol)
   Genes: WP_033160851.1 or WP_051619154.1
Subsystem: Fructose and mannose metabolism

1. Galactose 1 phosphate uridylyltransferase, EC 2.7.7.64
   Alpha-D-Galactose 1-phosphate + H+ + UTP <-> Diphosphate + UDPgalactose  (cytosol)
Subsystem: Galactose metabolism

1. Glycine-cleavage complex, EC 1.4.4.2
   Glycine + H+ + Lipoylprotein -> CO2 + S Aminomethyldihydrolipoylprotein  (cytosol)
Subsystem: Glycine, serine and threonine metabolism

1. Glycine cleavage complex, EC 2.1.2.10
   5,6,7,8-Tetrahydrofolate + S Aminomethyldihydrolipoylprotein -> 5,10-Methylenetetrahydrofolate + Ammonium + Dihydrolipolprotein  (cytosol)
Subsystem: One carbon pool by folate

1. Glycine hydroxymethyltransferase, reversible, EC 2.1.2.1
   L-Serine + 5,6,7,8-Tetrahydrofolate <-> Glycine + H2O + 5,10-Methylenetetrahydrofolate  (cytosol)
   Genes: WP_033161166.1
2. Glycine C-acetyltransferase, EC 2.3.1.37
   Acetyl-CoA + Glycine <-> L-2-Amino-3-oxobutanoate + CoA  (cytosol)
Subsystem: Glycine and Serine Metabolism

1. Glycogen hydrolysis by samylases
   1124 H2O + Glycogen (n=1500 repeat units) (glc alpha 1,4/6 glc) -> 750 D-Glucose + 375 Maltose  (extracellular space)
   Genes: WP_051619072.1
Subsystem: Glycogen Metabolism

1. Alpha glucosidase, EC 3.2.1.20
   H2O + Maltose -> 2 D-Glucose  (cytosol)
   Genes: WP_033161175.1 or WP_033161313.1
2. Maltose phosphorylase, EC 2.4.1.8
   Maltose + Phosphate -> D-Glucose + Beta D Glucose 1 phosphate  (cytosol)
   Genes: WP_033161192.1
Subsystem: Starch and sucrose metabolism

1. Malate dehydrogenase, EC 1.1.1.37
   L-Malate + NAD+ <-> H+ + NADH + Oxaloacetate  (cytosol)
   Genes: WP_033160922.1
2. Ferredoxin oxidoreductase
   2-Oxoglutarate + CoA + Ferredoxin (oxidized form 4:2) -> CO2 + H+ + Succinyl-CoA + Ferredoxin (reduced form 4:2)  (cytosol)
Subsystem: Citric Acid Cycle

1. L methionine R oxide reductase  trdrd
   Reduced thioredoxin + L methionine R oxide -> H2O + L-Methionine + Oxidized thioredoxin  (cytosol)
   Genes: WP_033160990.1
2. L methionine R oxide  H2O2
   Hydrogen peroxide + L-Methionine -> H2O + L methionine R oxide  (cytosol)
   Genes: WP_033160990.1
Subsystem: Amino acids and related molecules

1. Maltodextrin glucosidase  dextrin
   2 H2O + Dextrin -> 2 D-Glucose  (cytosol)
   Genes: WP_033161313.1
2. B phosphoglucomutase, EC 5.4.2.6
   Beta D glucose 6 phosphate <-> Beta D Glucose 1 phosphate  (cytosol)
   Genes: WP_033161193.1
Subsystem: Carbohydrates and related molecules

1. 5,10-methylenetetrahydrofolate reductase (FADH2), EC 1.7.99.5
   FADH2 + H+ + 5,10-Methylenetetrahydrofolate -> 5-Methyltetrahydrofolate + FAD  (cytosol)
Subsystem: Vitamins and Cofactor Biosynthesis

1. MYCTR
   NADP+ + 2 Mycothiol (reduced) <-> H+ + NADPH + Mycothiol (oxidized - dimer)  (cytosol)
2. MYCTR2
   Oxidized glutathione + 2 Mycothiol (reduced) <-> 2 Reduced glutathione + Mycothiol (oxidized - dimer)  (cytosol)
Subsystem: Redox Metabolism

1. NADH dehydrogenase (ubiquinone-8 & 3.5 protons), EC 1.6.5.3
   4.5 H+ [cytosol] + NADH [cytosol] + Ubiquinone-8 [cytosol] -> NAD+ [cytosol] + Ubiquinol-8 [cytosol] + 3.5 H+ [extracellular space]
Subsystem: Oxidoreduction of electron transfer metabolites

1. NAPRTase, EC 2.4.2.11
   H+ + Nicotinate + 5-Phospho-alpha-D-ribose 1-diphosphate -> Nicotinate D-ribonucleotide + Diphosphate  (cytosol)
   Genes: WP_033160928.1
Subsystem: Nicotinate and nicotinamide metabolism

1. Nucleoside-triphosphatase (ATP), EC 3.6.4.9
   ATP + H2O -> ADP + H+ + Phosphate  (cytosol)
   Genes: WP_033160808.1 or WP_033161256.1 or WP_033161396.1
2. ATP maintenance requirement, EC 3.6.1.15, 3.6.1.3, 3.6.1.5
   ATP + H2O -> ADP + H+ + Phosphate  (cytosol)
   Genes: none (spontaneous)
Subsystem: Biomass and maintenance functions

1. Pyruvate carboxylase, EC 6.4.1.1
   ATP + Bicarbonate + Pyruvate -> ADP + H+ + Oxaloacetate + Phosphate  (cytosol)
2. Pyruvate dehydrogenase (dihydrolipoamide dehydrogenase) reversible, EC 1.8.1.4
   NAD+ + Dihydrolipoamide -> H+ + NADH + Lipoamide  (cytosol)
   Genes: WP_033161069.1
Subsystem: TCA cycle

1. Pyruvate dehydrogenase (lipoamide), EC 1.2.4.1
   H+ + Pyruvate + Lipoamide -> CO2 + S-Acetyldihydrolipoamide  (cytosol)
   Genes: WP_033161069.1
2. Pyruvate dehydrogenase (dihydrolipoamide) reversible, EC 2.3.1.12
   CoA + S-Acetyldihydrolipoamide <-> Acetyl-CoA + Dihydrolipoamide  (cytosol)
Subsystem: Gluconeogenesis

1. Pyridoxal-5-phosphate synthase
   Glyceraldehyde 3-phosphate + L-Glutamine + Alpha-D-Ribose 5-phosphate -> L-Glutamate + H+ + 3 H2O + Phosphate + Pyridoxal 5'-phosphate  (cytosol)
Subsystem: Amino Acid Metabolism

1. Inorganic diphosphatase, EC 3.6.1.1
   H2O + Diphosphate -> H+ + 2 Phosphate  (cytosol)
   Genes: WP_033161151.1
2. Inorganic triphosphatase, EC 3.6.1.25
   H2O + Inorganic triphosphate -> H+ + Phosphate + Diphosphate  (cytosol)
Subsystem: Anaplerotic Reactions

1. Phosphoribosylpyrophosphate synthetase, EC 2.7.6.1
   ATP + Alpha-D-Ribose 5-phosphate <-> AMP + H+ + 5-Phospho-alpha-D-ribose 1-diphosphate  (cytosol)
   Genes: WP_033161418.1
Subsystem: Histidine metabolism

1. Pyrimidine-nucleoside phosphorylase (cytosine), EC 2.4.2.2
   Cytosine + Alpha-D-Ribose 1-phosphate -> Cytidine + Phosphate  (cytosol)
   Genes: WP_033160972.1
Subsystem: Pyrimidine metabolism

1. Raffinose hydrolyzing enzyme, EC 3.2.1.26
   H2O + Raffinose -> D-Fructose + Melibiose  (cytosol)
   Genes: WP_033160940.1
Subsystem: Raffinose Metabolism

1. Sucrose phosphate synthase, EC 2.4.1.14
   D-Fructose 6-phosphate + UDPglucose -> H+ + Sucrose 6-phosphate + UDP  (cytosol)
Subsystem: Glycogen and sucrose metabolism

1. Sucrose transport in via ABC transport
   ATP [cytosol] + H2O [cytosol] + Sucrose [extracellular space] -> ADP [cytosol] + H+ [cytosol] + Phosphate [cytosol] + Sucrose [cytosol]
Subsystem: SUC transport

1. L-allo-Threonine Aldolase, EC 4.1.2.5
   L-Allo-threonine -> Acetaldehyde + Glycine  (cytosol)
   Genes: WP_033161166.1
2. Threonine aldolase, EC 4.1.2.5
   L-Threonine -> Acetaldehyde + Glycine  (cytosol)
   Genes: WP_033161166.1
Subsystem: Glycine, serine, alanine, and threonine metabolism

1. Urea transport via ABC system (periplasm)
   ATP [cytosol] + H2O [cytosol] + Urea [periplasm] -> ADP [cytosol] + H+ [cytosol] + Phosphate [cytosol] + Urea [cytosol]
Subsystem: Transport, ABC system